A KEGG organism pathway
Organism: Lactobacillus delbrueckii subsp. bulgaricus ND02 (Prokaryotes > Bacteria > Bacilli > Lactobacillus)
Projected from a reference pathway through KEGG orthologs, so not all of it need apply to this organism.

Interactions and regulation (reference wiring, genes placed by orthology):
  Key: -> activation, -| inhibition, => induced expression, =| repressed expression, --- binding, -+- dissociation, ..> indirect effect, -/- lost interaction, ... state change.
  Orthophosphate is linked to LDBND_0851 [phoR] (relation type not given)
  LDBND_0851 [phoR] -> LDBND_0850 [phoB1] (phosphorylation)
  LDBND_0111 [vicK] -> LDBND_0110 [vicR] (phosphorylation)
  LDBND_1426 [arlS] -> LDBND_1427 [arlR] (phosphorylation)

Genes:
  LDBND_0851: Sensor protein [K07636; EC 2.7.13.3]
  LDBND_0850: DNA-binding response regulator, OmpR family (Rec-wHTH domains) [K07658]
  LDBND_0845: ABC-type phosphate transport system, periplasmic component [K02040]
  LDBND_0115: Trypsin-like serine protease with PDZ domain [K04771; EC 3.4.21.107]
  LDBND_0111: Sensor protein [K07652; EC 2.7.13.3]
  LDBND_0110: Alkaline phosphatase synthesis transcriptional regulatory proteinphoP [K07668]
  dnaA (LDBND_0001): Chromosomal replication initiator protein dnaA [K02313]
  LDBND_1976: D-alanine--poly(Phosphoribitol) ligase, subunit 1 [K03367; EC 6.1.1.13]
  LDBND_1975: D-alanyl transfer protein [K03739]
  LDBND_1974: D-alanine--poly(phosphoribitol) ligase subunit 2 [K14188; EC 6.1.1.13]
  LDBND_1973: D-alanyl transfer protein [K03740]
  LDBND_1426: Sensor protein [K18940; EC 2.7.13.3]
  LDBND_1427: DNA-binding response regulator, OmpR family (Rec-wHTH domains) [K18941]
  LDBND_1674: Permease of the major facilitator superfamily [K08177]
  LDBND_1408: Glutamine synthetase [K01915; EC 6.3.1.2]
  LDBND_0808: Acetyl-CoA acetyltransferase [K00626; EC 2.3.1.9]
  LDBND_1722: Rec (Receiver) domain signal transduction protein [K07719]
  LDBND_0599: Protein-tyrosine-phosphatase [K25307; EC 3.1.3.48]
  LDBND_0494: UDP-N-acetylglucosamine 2-epimerase [K01791; EC 5.1.3.14]

Compounds on the reference map, across all species:
Oxygen; Orthophosphate; L-Glutamate; D-Glucose; Manganese; Oxaloacetate; Zinc cation; Succinate; L-Aspartate; L-Glutamine; Copper; Nitrite; D-Glucose 6-phosphate; Fumarate; (S)-Malate; Citrate; Acetoacetate; CO; Potassium cation; Nitrate; Hydrogen; Nickel; Magnesium cation; Ubiquinone; Nitric oxide; L-Noradrenaline; Nitrogen; L-Adrenaline; Menaquinone; L-Fucose; Trimethylamine N-oxide; Bacitracin; Tetrathionate; (3R)-3-Hydroxydodecanoyl-[acyl-carrier protein]; 2-Demethylmenaquinone; Fe-enterobactin; Vancomycin; Lead; Polymyxin B; N-(3-(S)-Hydroxybutyryl)homoserine lactone; 3-Hydroxy-palmitic acid methyl ester; Ramoplanin A2; Colistin sulfate; Fe3+; AI-2; 3',5'-Cyclic diGMP; CAI-1; 12-Methyltetradecanoic acid; cis-11-Methyl-2-dodecenoic acid; AIP-1; CSP; AIP-2; AIP-3; AIP-4; AgrD1 peptide

Name of this pathway: Two-component system - Lactobacillus delbrueckii subsp. bulgaricus ND02
KEGG pathway lde02020
Class: Environmental Information Processing > Signal transduction

Two-component signal transduction systems enable bacteria to sense, respond, and adapt to changes in their environment or in their intracellular state. Each two-component system consists of a sensor protein-histidine kinase (HK) and a response regulator (RR). In the prototypical two-component pathway, the sensor HK phosphorylates its own conserved His residue in response to a signal(s) in the environment. Subsequently, the phosphoryl group of HK is transferred onto a specific Asp residue on the RR. The activated RR can then effect changes in cellular physiology, often by regulating gene expression. Two-component pathways thus often enable cells to sense and respond to stimuli by inducing changes in transcription.

Related pathways:
  Oxidative phosphorylation; Peptidoglycan biosynthesis; Nitrogen metabolism; Flagellar assembly; Bacterial secretion system
